Regulon: Medtr3g077750 targets (part 2 of 3)
Species: Medicago truncatula
Database: PlantRegMap
Method: promoter scan with the factor's binding motif, no further support

Genes with the motif in their promoter, continued:
Medtr3g070315, Medtr0054s0080, Medtr3g101770, Medtr5g045560, Medtr8g007205, Medtr7g056647, Medtr5g006180, Medtr4g133780, Medtr7g083660, Medtr1g012630, Medtr1g106590, Medtr4g076590, Medtr7g111170, Medtr6g059930, Medtr5g037140, Medtr3g408430, Medtr8g445730, Medtr5g010770, Medtr7g078640, Medtr2g049000, Medtr5g083255, Medtr5g069350, Medtr2g048360, Medtr2g451360, Medtr1g079640,
Medtr5g023480, Medtr8g018550, Medtr8g028760, Medtr3g067625, Medtr2g041680, Medtr1g027820, Medtr8g468450, Medtr2g437470, Medtr1g014300, Medtr3g460800, Medtr7g075060, Medtr6g033055, Medtr7g056717, Medtr8g101390, Medtr8g080050, Medtr5g056220, Medtr8g014180, Medtr5g045940, Medtr8g040620, Medtr8g465310, Medtr8g042780, Medtr3g031830, Medtr5g098790, Medtr1g013440, Medtr2g067970,
Medtr1g044770, Medtr3g056025, Medtr6g087190, Medtr5g041330, Medtr6g015490, Medtr5g077570, Medtr1g114600, Medtr0608s0010, Medtr8g073730, Medtr5g056020, Medtr7g074090, Medtr1g070960, Medtr2g034810, Medtr5g071780, Medtr3g026920, Medtr3g017495, Medtr5g025200, Medtr8g019460, Medtr2g058990, Medtr3g014430, Medtr0735s0010, Medtr7g417780, Medtr3g030000, Medtr4g019150, Medtr7g108808,
Medtr6g055793, Medtr3g116250, Medtr7g009845, Medtr5g075440, Medtr5g084840, Medtr8g018510, Medtr1g054535, Medtr7g087190, Medtr7g029455, Medtr6g071545, Medtr6g004550, Medtr2g020310, Medtr4g065810, Medtr8g096580, Medtr8g068320, Medtr3g106840, Medtr2g050030, Medtr3g026085, Medtr2g005240, Medtr7g029515, Medtr8g038520, Medtr5g019550, Medtr2g072170, Medtr4g101950, Medtr5g087320,
Medtr8g091730, Medtr8g027790, Medtr0154s0040, Medtr2g460800, Medtr5g034240, Medtr5g087390, Medtr2g086780, Medtr5g039000, Medtr2g055010, Medtr3g023810, Medtr8g107380, Medtr8g059615, Medtr3g465350, Medtr4g113505, Medtr1g116565, Medtr7g113680, Medtr2g015480, Medtr6g018770, Medtr8g028335, Medtr3g071550, Medtr2g011420, Medtr7g033910, Medtr3g037390, Medtr3g118205, Medtr5g085490,
Medtr4g133415, Medtr1g051115, Medtr7g081655, Medtr8g051640, Medtr4g089065, Medtr4g036150, Medtr1g012800, Medtr2g089915, Medtr2g075810, Medtr0002s0200, Medtr1g075850, Medtr2g438110, Medtr1g050318, Medtr4g101730, Medtr5g007750, Medtr3g112200, Medtr0003s0170, Medtr1g107425, Medtr8g014010, Medtr2g097030, Medtr7g103340, Medtr6g465910, Medtr7g034685, Medtr8g080550, Medtr8g469850,
Medtr5g044980, Medtr7g035025, Medtr8g071100, Medtr4g122690, Medtr5g073440, Medtr4g093835, Medtr4g127850, Medtr2g438020, Medtr7g029625, Medtr2g090515, Medtr4g092515, Medtr3g091820, Medtr3g094780, Medtr8g088150, Medtr4g114240, Medtr4g119330, Medtr2g038780, Medtr4g026390, Medtr2g084735, Medtr4g080070, Medtr2g018790, Medtr7g058390, Medtr2g015080, Medtr1g107480, Medtr6g009480,
Medtr3g005410, Medtr8g020700, Medtr8g464730, Medtr2g044810, Medtr1g019340, Medtr1g050170, Medtr1068s0010, Medtr1g051585, Medtr1g011357, Medtr4g074150, Medtr6g071695, Medtr5g045370, Medtr1g033790, Medtr1g044660, Medtr4g071120, Medtr1g112520, Medtr1g095920, Medtr8g016530, Medtr5g032370, Medtr7g115300, Medtr0051s0110, Medtr1g036820, Medtr7g013380, Medtr1g050925, Medtr7g096430,
Medtr8g023140, Medtr4g019165, Medtr2g099740, Medtr1g114610, Medtr8g011720, Medtr3g118240, Medtr3g466870, Medtr1g007810, Medtr8g017350, Medtr1g083470, Medtr7g057110, Medtr2g028530, Medtr3g116080, Medtr7g110160, Medtr2g435450, Medtr7g082600, Medtr5g040360, Medtr6g065400, Medtr4g067360, Medtr8g059485, Medtr7g068780, Medtr0283s0030, Medtr7g076080, Medtr6g085130, Medtr6g070920,
Medtr4g461080, Medtr7g094940, Medtr5g008470, Medtr7g106660, Medtr6g038550, Medtr3g030470, Medtr2g035100, Medtr2g017865, Medtr1g040810, Medtr3g465980, Medtr8g467340, Medtr2g029530, Medtr3g077630, Medtr1g062540, Medtr8g030510, Medtr1g079780, Medtr2g019500, Medtr7g029655, Medtr5g029460, Medtr5g036370, Medtr3g111730, Medtr5g067240, Medtr8g091560, Medtr4g084110, Medtr4g116980,
Medtr2g082770, Medtr2g034830, Medtr6g071575, Medtr7g053160, Medtr3g065890, Medtr1g071370, Medtr4g077470, Medtr8g009510, Medtr1g035040, Medtr8g469830, Medtr6g464180, Medtr2g090745, Medtr4g129380, Medtr2g093710, Medtr1g070495, Medtr0378s0020, Medtr4g129230, Medtr8g014020, Medtr1g111260, Medtr3g023900, Medtr3g083460, Medtr4g008650, Medtr3g069500, Medtr8g006370, Medtr3g032450,
Medtr6g086510, Medtr4g051880, Medtr4g114785, Medtr1g107085, Medtr3g103040, Medtr4g131030, Medtr2g022930, Medtr3g069660, Medtr5g062900, Medtr2g048630, Medtr1g105895, Medtr1g087080, Medtr6g017210, Medtr7g060910, Medtr8g094940, Medtr3g027720, Medtr1g085470, Medtr1g014730, Medtr4g031780, Medtr1g021680, Medtr1g106020, Medtr5g092815, Medtr6g049050, Medtr6g066240, Medtr0519s0010,
Medtr7g073690, Medtr8g101950, Medtr4g128040, Medtr2g069710, Medtr3g055750, Medtr6g061630, Medtr6g084470, Medtr3g067845, Medtr3g095800, Medtr1g037260, Medtr3g014420, Medtr5g089340, Medtr5g071860, Medtr3g451900, Medtr5g059080, Medtr5g074380, Medtr1g032900, Medtr7g106830, Medtr7g450860, Medtr7g024030, Medtr4g013305, Medtr2g048855, Medtr4g071210, Medtr3g090170, Medtr1g028890,
Medtr6g093020, Medtr3g102590, Medtr3g071930, Medtr1g103540, Medtr4g109910, Medtr7g445570, Medtr0051s0090, Medtr6g045357, Medtr1g028580, Medtr1g100305, Medtr1g033700, Medtr1g108840, Medtr5g013610, Medtr7g065860, Medtr2g449780, Medtr3g069910, Medtr5g024110, Medtr3g105200, Medtr4g108650, Medtr4g134770, Medtr7g084665, Medtr7g110010, Medtr8g092170, Medtr4g122880, Medtr4g073290,
Medtr1g116330, Medtr8g095180, Medtr2g021700, Medtr1g072570, Medtr3g077620, Medtr3g035450, Medtr8g012655, Medtr3g030075, Medtr6g084890, Medtr7g076250, Medtr7g083480, Medtr5g015740, Medtr4g132400, Medtr7g012080, Medtr4g039340, Medtr7g056280, Medtr3g098420, Medtr4g116220, Medtr7g013160, Medtr5g464750, Medtr2g101830, Medtr3g112170, Medtr0328s0010, Medtr6g089560, Medtr3g071780,
Medtr1g070405, Medtr2g017680, Medtr0140s0070, Medtr7g056710, Medtr4g005490, Medtr4g005130, Medtr0118s0080, Medtr5g009410, Medtr3g061440, Medtr1g021230, Medtr7g116330, Medtr8g027305, Medtr1g011600, Medtr0313s0020, Medtr5g076690, Medtr6g007637, Medtr1g086180, Medtr3g074790, Medtr1g032110, Medtr8g088580, Medtr2g090800, Medtr3g062590, Medtr3g023220, Medtr3g040140, Medtr1g077980,
Medtr5g048180, Medtr4g013070, Medtr8g088330, Medtr2g461730, Medtr3g100650, Medtr3g450930, Medtr0376s0030, Medtr4g037080, Medtr8g463150, Medtr3g115560, Medtr1g027500, Medtr1g086070, Medtr3g408440, Medtr5g073860, Medtr7g024973, Medtr7g011030, Medtr4g095370, Medtr8g015330, Medtr1g041895, Medtr5g006530, Medtr4g104540, Medtr3g016145, Medtr4g013270, Medtr2g450710, Medtr5g006950,
Medtr7g026800, Medtr3g085330, Medtr2g021620, Medtr1g050935, Medtr2g010110, Medtr4g095400, Medtr3g009270, Medtr1342s0020, Medtr1g115590, Medtr8g032350, Medtr8g014460, Medtr2g099940, Medtr8g063900, Medtr7g079280, Medtr8g087570, Medtr1g012020, Medtr2g436800, Medtr3g107160, Medtr6g027960, Medtr6g075950, Medtr4g101340, Medtr4g090970, Medtr8g077950, Medtr1g074400, Medtr7g089910,
Medtr7g079490, Medtr5g008440, Medtr8g077510, Medtr2g450880, Medtr1g105065, Medtr4g122890, Medtr7g105220, Medtr3g094220, Medtr7g072230, Medtr8g075745, Medtr0221s0060, Medtr7g050540, Medtr8g096470, Medtr2g103680, Medtr8g107160, Medtr8g015100, Medtr6g053620, Medtr2g026000, Medtr4g055520, Medtr1g115790, Medtr6g082470, Medtr7g094460, Medtr5g077340, Medtr7g089860, Medtr0280s0030,
Medtr2g023400, Medtr8g447400, Medtr6g087750, Medtr4g067140, Medtr1g040905, Medtr7g116880, Medtr1g090763, Medtr6g086340, Medtr4g067300, Medtr4g121460, Medtr8g027380, Medtr6g466140, Medtr7g106990, Medtr4g075380, Medtr8g021180, Medtr8g467400, Medtr3g040680, Medtr2g098425, Medtr4g107970, Medtr3g006370, Medtr4g053785, Medtr8g008820, Medtr0016s0060, Medtr2g095180, Medtr2g025650,
Medtr4g063905, Medtr8g012560, Medtr2g090115, Medtr5g079360, Medtr6g081860, Medtr4g130250, Medtr3g055260, Medtr6g093210, Medtr7g061400, Medtr1g072480, Medtr7g076730, Medtr2g011270, Medtr1g032590, Medtr1g066930, Medtr4g082325, Medtr8g036210, Medtr3g009130, Medtr7g091390, Medtr0209s0040, Medtr3g102650, Medtr8g040850, Medtr3g101560, Medtr5g090690, Medtr7g082690, Medtr6g465620,
Medtr4g114647, Medtr8g011110, Medtr2g100600, Medtr2g437120, Medtr8g089700, Medtr7g113950, Medtr3g108770, Medtr3g072180, Medtr3g096690, Medtr7g007880, Medtr8g045467, Medtr2g005790, Medtr4g008140, Medtr7g068850, Medtr7g109130, Medtr1g062380, Medtr7g033080, Medtr2g078780, Medtr3g087590, Medtr5g025610, Medtr7g082960, Medtr1g112740, Medtr8g028725, Medtr5g005130, Medtr4g124770,
Medtr1g069530, Medtr6g472260, Medtr3g010080, Medtr3g103470, Medtr2g086860, Medtr1g011640, Medtr7g104360, Medtr5g076310, Medtr5g025060, Medtr8g055860, Medtr4g046847, Medtr7g066680, Medtr1g094115, Medtr1g105800, Medtr7g050830, Medtr4g063410, Medtr4g115890, Medtr1g105580, Medtr8g104855, Medtr1g015830, Medtr5g037000, Medtr4g109510, Medtr8g030480, Medtr8g037220, Medtr4g070500,
Medtr5g053920, Medtr2g036240, Medtr4g105550, Medtr3g089035, Medtr8g018770, Medtr1g098590, Medtr7g087520, Medtr3g093470, Medtr4g117020, Medtr1g019550, Medtr0572s0010, Medtr5g021050, Medtr2g070660, Medtr1g038430, Medtr3g090830, Medtr5g091660, Medtr2g027720, Medtr3g032530, Medtr4g032740, Medtr4g011810, Medtr1g053960, Medtr7g089920, Medtr5g044340, Medtr7g089710, Medtr2g094140,
Medtr6g079080, Medtr3g073100, Medtr4g116080, Medtr3g084660, Medtr6g082920, Medtr1g010020, Medtr3g031590, Medtr3g010310, Medtr8g445780, Medtr3g108860, Medtr1g019190, Medtr0693s0050, Medtr4g131210, Medtr4g058990, Medtr3g036290, Medtr7g092800, Medtr5g059000, Medtr3g086460, Medtr5g096150, Medtr3g073330, Medtr3g088495, Medtr8g463210, Medtr5g093270, Medtr4g015840, Medtr3g048140,
Medtr7g090450, Medtr2g435870, Medtr1g054940, Medtr4g078150, Medtr7g075230, Medtr7g039560, Medtr5g067160, Medtr7g034110, Medtr5g043630, Medtr4g007990, Medtr2g005710, Medtr6g036980, Medtr4g067280, Medtr3g062090, Medtr1g110190, Medtr5g063940, Medtr8g099415, Medtr5g067120, Medtr0046s0180, Medtr8g040680, Medtr8g071110, Medtr1g023965, Medtr8g103750, Medtr4g075100, Medtr0064s0140,
Medtr1g083490, Medtr8g041880, Medtr3g088555, Medtr8g015980, Medtr4g016790, Medtr6g066190, Medtr5g033520, Medtr1g014150, Medtr3g105580, Medtr4g102820, Medtr6g053730, Medtr5g021100, Medtr1g017970, Medtr2g012830, Medtr6g053320, Medtr7g113110, Medtr0092s0070, Medtr1g086590, Medtr3g103050, Medtr0014s0010, Medtr2g087550, Medtr4g114030, Medtr7g056503, Medtr2g047892, Medtr3g111020,
Medtr6g464720, Medtr5g016990, Medtr7g080435, Medtr0827s0020, Medtr0017s0100, Medtr3g027870, Medtr8g464520, Medtr2g016560, Medtr3g023830, Medtr4g130820, Medtr4g072570, Medtr6g013220, Medtr8g073225, Medtr4g087900, Medtr6g023270, Medtr7g075900, Medtr3g022740, Medtr4g097670, Medtr1g084170, Medtr6g023390, Medtr2g436790, Medtr0083s0120, Medtr3g089070, Medtr1g103680, Medtr3g091605,
Medtr4g102470, Medtr8g102580, Medtr5g018680, Medtr7g114750, Medtr7g038870, Medtr5g059430, Medtr2g063923, Medtr5g097630, Medtr6g012270, Medtr8g023310, Medtr1g115475, Medtr4g114675, Medtr8g446960, Medtr2g012550, Medtr6g464600, Medtr3g095840, Medtr6g086625, Medtr2g436990, Medtr5g088725, Medtr7g021970, Medtr5g076090, Medtr6g034335, Medtr8g093450, Medtr1g016410, Medtr3g012210,
Medtr6g049040, Medtr2g063570, Medtr8g044820, Medtr7g035415, Medtr4g124280, Medtr4g008200, Medtr1g051500, Medtr0144s0020, Medtr5g092310, Medtr4g088880, Medtr3g095670, Medtr5g028510, Medtr8g079780, Medtr5g005470, Medtr8g094610, Medtr5g022750, Medtr5g083980, Medtr1g051245, Medtr4g127950, Medtr8g468760, Medtr5g049280, Medtr8g062660, Medtr4g081110, Medtr2g071880, Medtr2g071940,
Medtr7g114630, Medtr7g101050, Medtr4g102040, Medtr3g089105, Medtr7g117050, Medtr2g102640, Medtr7g080290, Medtr8g012690, Medtr1g032010, Medtr8g005325, Medtr1g083995, Medtr5g095810, Medtr8g095350, Medtr4g099530, Medtr8g442450, Medtr0508s0010, Medtr7g011130, Medtr1g070240, Medtr1g075800, Medtr0542s0010, Medtr2g028670, Medtr1g094185, Medtr1g022105, Medtr1g090813, Medtr3g105940,
Medtr1g087190, Medtr4g019110, Medtr8g059385, Medtr2g436780, Medtr5g043020, Medtr8g035890, Medtr8g006780, Medtr1g111970, Medtr6g478130, Medtr4g080895, Medtr7g089840, Medtr8g059115, Medtr4g081890, Medtr3g046670, Medtr5g055170, Medtr8g078280, Medtr4g100350, Medtr3g117485, Medtr5g025100, Medtr5g028360, Medtr6g033310, Medtr7g101275, Medtr3g082380, Medtr5g060440, Medtr5g018580,
Medtr7g113850, Medtr5g055670, Medtr7g112070, Medtr3g064040, Medtr8g107340, Medtr2g027740, Medtr3g048055, Medtr2g460520, Medtr1g020000, Medtr2g034240, Medtr2g084650, Medtr6g011680, Medtr5g018350, Medtr7g025010, Medtr1g016630, Medtr3g108960, Medtr4g037585, Medtr1g016570, Medtr6g082970, Medtr4g081940, Medtr3g005010, Medtr7g087090, Medtr1445s0010, Medtr7g033300, Medtr4g081180,
Medtr4g010310, Medtr5g091810, Medtr6g472230, Medtr7g026550, Medtr3g102110, Medtr1g071290, Medtr8g042720, Medtr4g101990, Medtr2g102730, Medtr5g062850, Medtr2g029540, Medtr4g082350, Medtr4g094525, Medtr3g046505, Medtr1g103800, Medtr2g014360, Medtr3g105650, Medtr7g084740, Medtr5g091690, Medtr1g028200, Medtr7g116500, Medtr7g069430, Medtr4g093970, Medtr8g071230, Medtr2g043690,
Medtr7g105920, Medtr6g071945, Medtr5g021530, Medtr7g092270, Medtr3g072660, Medtr8g037320, Medtr5g084380, Medtr1g023500, Medtr1g052500, Medtr4g120740, Medtr8g070490, Medtr3g092040, Medtr4g132575, Medtr4g086440, Medtr5g085010, Medtr2g435500, Medtr5g030950, Medtr3g463090, Medtr8g032640, Medtr4g120070, Medtr2g098070, Medtr4g070540, Medtr1g107450, Medtr6g060260, Medtr0449s0040,
Medtr3g110142, Medtr1g086030, Medtr2g047855, Medtr0368s0040, Medtr5g021450, Medtr4g103500, Medtr1g083540, Medtr1g083690, Medtr1g009720, Medtr1g112870, Medtr4g010340, Medtr4g015745, Medtr5g062110, Medtr8g031190, Medtr5g070350, Medtr7g100460, Medtr2g067860, Medtr3g009280, Medtr0028s0170, Medtr4g127740, Medtr8g068110, Medtr1g080960, Medtr7g056390, Medtr6g033215, Medtr5g072060,
Medtr6g016210, Medtr8g090215, Medtr1g011360, Medtr8g027855, Medtr8g102510, Medtr1g090870, Medtr3g078550, Medtr3g078740, Medtr5g005200, Medtr6g021670, Medtr3g027940, Medtr4g071060, Medtr3g452640, Medtr7g077310, Medtr1g115325, Medtr6g059590, Medtr8g038200, Medtr8g442660, Medtr2g097940, Medtr3g015560, Medtr0029s0160, Medtr1g083310, Medtr7g055870, Medtr8g063950, Medtr5g085280,
Medtr4g091080, Medtr0128s0130, Medtr8g076700, Medtr4g094705, Medtr7g094070, Medtr7g021690, Medtr7g087020, Medtr7g030030, Medtr3g053690, Medtr1g075180, Medtr4g063630, Medtr8g032700, Medtr8g010650, Medtr8g077430, Medtr4g104210, Medtr5g083820, Medtr3g037580, Medtr1g052795, Medtr5g041530, Medtr7g005460, Medtr4g100730, Medtr3g026150, Medtr1g061870, Medtr3g090550, Medtr4g123870,
Medtr8g093650, Medtr6g022770, Medtr0085s0010, Medtr0813s0010, Medtr4g097030, Medtr6g045193, Medtr6g045207, Medtr1g040730, Medtr3g064280, Medtr4g134340, Medtr7g116930, Medtr6g032880, Medtr3g433945, Medtr7g039430, Medtr2g078660, Medtr7g012000, Medtr4g471620, Medtr6g471720, Medtr4g119230, Medtr1g018620, Medtr7g072550, Medtr5g012860, Medtr7g025525, Medtr4g104960, Medtr4g117220,
Medtr2g064345, Medtr3g082180, Medtr6g072030, Medtr5g099220, Medtr8g087990, Medtr2g451420, Medtr1g075095, Medtr3g072350, Medtr7g060680, Medtr2g007450, Medtr2g078450, Medtr1g050915, Medtr1g029480, Medtr6g078360, Medtr0119s0010, Medtr4g071730, Medtr3g006080, Medtr1g015285, Medtr4g029350, Medtr5g015450, Medtr1g029810, Medtr3g117710, Medtr4g064005, Medtr3g086130, Medtr8g033180,
Medtr7g031740, Medtr7g100540, Medtr1g090957, Medtr6g047750, Medtr3g462880, Medtr1g054335, Medtr4g098490, Medtr3g110595, Medtr8g031550, Medtr4g062050, Medtr4g113105, Medtr7g046450, Medtr8g007590, Medtr6g006375, Medtr2g070550, Medtr0236s0010, Medtr5g076810, Medtr5g090740, Medtr3g071850, Medtr3g105310, Medtr7g079600, Medtr2g094850, Medtr2g090980, Medtr2g072910, Medtr4g107290,
Medtr5g082780, Medtr8g040600, Medtr7g050325, Medtr1g115235, Medtr3g052900, Medtr3g099190, Medtr1g011540, Medtr5g078110, Medtr4g109660, Medtr2g083615, Medtr2g061900, Medtr8g052040, Medtr3g462130, Medtr5g038230, Medtr8g006410, Medtr5g057810, Medtr1g098460, Medtr3g084700, Medtr1g079630, Medtr5g095530, Medtr2g073640, Medtr1308s0010, Medtr8g068330, Medtr4g063885, Medtr6g012560,
Medtr5g084900, Medtr1g069870, Medtr4g026330, Medtr7g073200, Medtr2g018010, Medtr2g054650, Medtr4g103670, Medtr5g008430, Medtr3g100995, Medtr3g078637, Medtr2g090325, Medtr2g018770, Medtr2g015800, Medtr1g107535, Medtr6g046600, Medtr6g059860, Medtr1g063190, Medtr1g048630, Medtr4g033005, Medtr4g079380, Medtr2g089940, Medtr7g072390, Medtr3g019990, Medtr1g115575, Medtr5g030560,
Medtr8g010630, Medtr4g132250, Medtr1g093730, Medtr1g017400, Medtr4g116360, Medtr8g464010, Medtr8g091850, Medtr1g029580, Medtr7g117420, Medtr8g089935, Medtr5g041940, Medtr5g054010, Medtr3g105950, Medtr2g031460, Medtr4g128180, Medtr2g048620, Medtr2g014290, Medtr7g009810, Medtr0277s0020, Medtr4g102000, Medtr1g049220, Medtr3g435720, Medtr7g050520, Medtr5g096460, Medtr3g077650,
Medtr7g063500, Medtr4g128570, Medtr5g026660, Medtr6g079240, Medtr1g052785, Medtr1g049200, Medtr3g056100, Medtr5g020990, Medtr8g100085, Medtr4g052910, Medtr5g065050, Medtr8g030737, Medtr5g086820, Medtr2g037190, Medtr5g015490, Medtr5g047050, Medtr0044s0130, Medtr2g033490, Medtr1g106875, Medtr4g079220, Medtr6g034705, Medtr3g067475, Medtr7g107290, Medtr7g005630, Medtr3g068175,
Medtr3g033965, Medtr2g460950, Medtr5g071350, Medtr8g092870, Medtr4g009745, Medtr3g040800, Medtr1g031540, Medtr5g044765, Medtr5g008820, Medtr1g051195, Medtr5g095650, Medtr1g058380, Medtr2g046130, Medtr8g064590, Medtr3g071100, Medtr1g090883, Medtr1g015770, Medtr4g066010, Medtr5g098610, Medtr6g013815, Medtr3g096520, Medtr4g005730, Medtr4g118855, Medtr3g116460, Medtr1g054185,
Medtr4g021510, Medtr1g106210, Medtr3g055660, Medtr5g006190, Medtr1g009690, Medtr7g018890, Medtr7g039810, Medtr4g035630, Medtr3g025380, Medtr6g071420, Medtr4g125300, Medtr4g092430, Medtr4g071540, Medtr2g099980, Medtr8g080800, Medtr4g009877, Medtr8g057130, Medtr0010s0310, Medtr7g094450, Medtr7g021260, Medtr3g069120, Medtr3g086000, Medtr7g010240, Medtr4g115620, Medtr1g114210,
Medtr5g037520, Medtr2g090465, Medtr8g494240, Medtr0147s0060, Medtr7g096650, Medtr3g046370, Medtr1g055370, Medtr1g083500, Medtr6g008640, Medtr5g059190, Medtr2g096040, Medtr5g042620, Medtr7g037750, Medtr5g041320, Medtr3g115500, Medtr2g104770, Medtr4g094918, Medtr4g114960, Medtr0968s0030, Medtr6g010890, Medtr4g079530, Medtr3g466820, Medtr5g016610, Medtr1g110860, Medtr5g038360,
Medtr5g074460, Medtr3g093240, Medtr2g030180, Medtr8g106660, Medtr4g108030, Medtr1g098830, Medtr3g074260, Medtr3g070030, Medtr7g065785, Medtr4g023900, Medtr8g033250, Medtr6g465420, Medtr7g009060, Medtr3g118190, Medtr7g061780, Medtr7g093070, Medtr0008s0210, Medtr1g031110, Medtr0645s0020, Medtr4g073630, Medtr8g102600, Medtr5g009310, Medtr5g008860, Medtr0439s0040, Medtr3g107755,
Medtr5g022880, Medtr1g060580, Medtr3g023270, Medtr4g065127, Medtr1g090673, Medtr7g056617, Medtr7g106320, Medtr5g024320, Medtr5g086670, Medtr6g033640, Medtr2g084875, Medtr1g026140, Medtr4g089145, Medtr5g026260, Medtr8g032240, Medtr3g032370, Medtr4g118490, Medtr1058s0010, Medtr1g069600, Medtr1g050492, Medtr4g084280, Medtr5g067200, Medtr7g090830, Medtr2g091015, Medtr1g107565,
Medtr5g096490, Medtr8g069110, Medtr5g022600, Medtr7g083180, Medtr4g100950, Medtr1g102335, Medtr5g018860, Medtr8g446060, Medtr2g016160, Medtr4g130200, Medtr6g080320, Medtr7g052640, Medtr6g059640, Medtr3g026910, Medtr7g028350, Medtr7g406910, Medtr6g032940, Medtr8g039100, Medtr4g086120, Medtr2g087295, Medtr8g007155, Medtr8g013670, Medtr3g017590, Medtr7g451210, Medtr5g088665,
Medtr7g075860, Medtr2g449960, Medtr4g132350, Medtr6g029310, Medtr8g079000, Medtr1g060360, Medtr7g080280, Medtr2g098060, Medtr1g044550, Medtr7g115180, Medtr8g077085, Medtr6g045437, Medtr7g106180, Medtr1g109660, Medtr3g074980, Medtr4g073800, Medtr2g089130, Medtr3g037100, Medtr8g021390, Medtr4g078780, Medtr3g073370, Medtr2g029750, Medtr3g097000, Medtr3g109900, Medtr1g053270,
Medtr7g068530, Medtr5g024940, Medtr6g012990, Medtr2g007330, Medtr2g096190, Medtr5g091020, Medtr6g060440, Medtr1g069070, Medtr8g030700, Medtr3g079790, Medtr1g116170, Medtr7g034935, Medtr3g085400, Medtr1g069325, Medtr7g012040, Medtr4g074670, Medtr4g084230, Medtr4g092570, Medtr6g079310, Medtr2g008130, Medtr2g019080, Medtr5g013390, Medtr2g086283, Medtr1g050538, Medtr7g086660,
Medtr6g018520, Medtr3g452410, Medtr5g007950, Medtr2g078220, Medtr3g465600, Medtr5g020580, Medtr4g049760, Medtr2g027920, Medtr8g027870, Medtr4g033680, Medtr0139s0020, Medtr4g012330, Medtr2g096600, Medtr4g097460, Medtr2g093620, Medtr5g083430, Medtr5g010580, Medtr3g415640, Medtr5g006610, Medtr4g102530, Medtr8g064650, Medtr3g086970, Medtr5g013640, Medtr2g060880, Medtr6g077460,
Medtr4g084790, Medtr0014s0180, Medtr2g049090, Medtr2g082410, Medtr5g088270, Medtr3g073650, Medtr8g067440, Medtr5g083620, Medtr3g466380, Medtr7g050450, Medtr6g463260, Medtr2g094740, Medtr5g089370, Medtr1g075740, Medtr8g012610, Medtr4g105790, Medtr4g079590, Medtr4g028800, Medtr5g013580, Medtr1g075680, Medtr8g075510, Medtr7g012350, Medtr3g067920, Medtr4g117260, Medtr6g087310,
Medtr7g071130, Medtr6g090470, Medtr5g088870, Medtr8g078100, Medtr1g091930, Medtr7g055620, Medtr4g133060, Medtr5g075170, Medtr3g102790, Medtr7g098020, Medtr2g104630, Medtr1g029460, Medtr0021s0240, Medtr2g037760, Medtr8g074907, Medtr8g040610, Medtr2g027110, Medtr3g014080, Medtr7g109135, Medtr4g101140, Medtr6g083310, Medtr0054s0120, Medtr8g065120, Medtr7g050860, Medtr4g074995,
Medtr5g036420, Medtr8g018780, Medtr2g067930, Medtr0001s0700, Medtr7g086390, Medtr1g087470, Medtr4g053908, Medtr1g022495, Medtr3g465010, Medtr1g083180, Medtr5g052210, Medtr3g092510, Medtr3g436860, Medtr8g083490, Medtr3g452020, Medtr6g055750, Medtr5g045600, Medtr4g099060, Medtr8g028890, Medtr3g062730, Medtr5g092680, Medtr7g007290, Medtr5g080545, Medtr1g032140, Medtr7g035075,
Medtr7g087760, Medtr1g087760, Medtr6g086565, Medtr7g073590, Medtr6g079000, Medtr1g116030, Medtr2g005510, Medtr4g132280, Medtr4g046090, Medtr1g026350, Medtr4g118640, Medtr7g026915, Medtr8g078760, Medtr3g037620, Medtr4g123760, Medtr6g069520, Medtr5g026810, Medtr7g086350, Medtr3g115930, Medtr6g452600, Medtr3g019710, Medtr1g492720, Medtr6g077680, Medtr4g084100, Medtr7g073480,
Medtr3g053980, Medtr3g107750, Medtr4g114635, Medtr5g016640, Medtr2g435660, Medtr4g113670, Medtr2g093280, Medtr4g006190, Medtr5g011320, Medtr4g067310, Medtr8g052110, Medtr3g093900, Medtr1g013820, Medtr5g018470, Medtr4g094540, Medtr4g046147, Medtr1g033970, Medtr8g469050, Medtr3g109320, Medtr7g076780, Medtr1g031700, Medtr1g033500, Medtr1g033010, Medtr0211s0080, Medtr8g032810,
Medtr0009s0080, Medtr0313s0070, Medtr1g087050, Medtr7g091690, Medtr4g074450, Medtr2g098890, Medtr6g406390, Medtr1g105650, Medtr8g072670, Medtr5g008450, Medtr2g025740, Medtr7g451260, Medtr8g085280, Medtr3g079860, Medtr3g053700, Medtr6g015410, Medtr4g091760, Medtr2g461790, Medtr7g070740, Medtr1g087020, Medtr3g104260, Medtr2g095260, Medtr3g101777, Medtr0041s0120, Medtr1g050750,
Medtr6g088405, Medtr3g006065, Medtr8g010590, Medtr2g046540, Medtr7g091630, Medtr7g094910, Medtr7g097200, Medtr3g006050, Medtr6g024195, Medtr4g084130, Medtr7g034965, Medtr6g033665, Medtr2g437080, Medtr1g056790, Medtr8g103840, Medtr7g025780, Medtr5g022210, Medtr8g040070, Medtr2g040510, Medtr8g078900, Medtr3g007390, Medtr6g034130, Medtr3g116850, Medtr4g092880, Medtr1g106915,
Medtr8g017280, Medtr8g072640, Medtr3g010860, Medtr7g072520, Medtr2g099480, Medtr1g060470, Medtr5g086945, Medtr5g096750, Medtr3g091750, Medtr1g051190, Medtr4g046663, Medtr6g024170, Medtr3g098070, Medtr2g005830, Medtr5g026205, Medtr5g084150, Medtr3g006210, Medtr2g095710, Medtr1g017330, Medtr2g084230, Medtr6g025620, Medtr6g016665, Medtr5g088215, Medtr8g005880, Medtr3g031800,
Medtr3g078670, Medtr7g009330, Medtr4g021220, Medtr3g114245, Medtr8g037300, Medtr0169s0060, Medtr2g022240, Medtr8g006470, Medtr8g006760, Medtr2g064470, Medtr8g043450, Medtr1g046710, Medtr3g094090, Medtr5g091460, Medtr4g062450, Medtr8g070095, Medtr4g075210, Medtr3g091760, Medtr8g075790, Medtr2g011210, Medtr3g025750, Medtr2g060680, Medtr7g066390, Medtr3g076670, Medtr6g015950,
Medtr4g094900, Medtr4g021730, Medtr4g082883, Medtr8g014560, Medtr6g023740, Medtr1g027600, Medtr5g008070, Medtr1g068710, Medtr1g057560, Medtr6g066280, Medtr7g107690, Medtr5g066705, Medtr0753s0020, Medtr8g032880, Medtr2g025710, Medtr7g102350, Medtr7g009580, Medtr2g043730, Medtr3g029800, Medtr4g089060, Medtr3g090620, Medtr4g063720, Medtr7g405820, Medtr7g079290, Medtr4g090545,
Medtr3g104760, Medtr0179s0040, Medtr6g012170, Medtr2g450210, Medtr3g023180, Medtr8g103535, Medtr6g049360, Medtr7g446540, Medtr1g094830, Medtr5g023120, Medtr4g125690, Medtr6g060600, Medtr4g105470, Medtr8g067275, Medtr5g048160, Medtr7g100360, Medtr3g437840, Medtr3g436740, Medtr5g029470, Medtr2g065730, Medtr6g084330, Medtr4g088680, Medtr7g089790, Medtr7g074570, Medtr6g024135,
Medtr5g097260, Medtr8g104980, Medtr5g084265, Medtr4g029540, Medtr1g045210, Medtr1g012160, Medtr8g078410, Medtr3g075180, Medtr5g017860, Medtr3g100680, Medtr4g083140, Medtr7g079550, Medtr1g077360, Medtr4g103340, Medtr2g019620, Medtr4g119830, Medtr3g091890, Medtr2g008470, Medtr3g093930, Medtr8g005245, Medtr6g016750, Medtr3g461020, Medtr5g047670, Medtr8g098255, Medtr7g407040,
Medtr7g019260, Medtr0339s0020, Medtr2g017890, Medtr3g055330, Medtr2g009960, Medtr5g043430, Medtr2g007570, Medtr4g087090, Medtr3g452960, Medtr3g007780, Medtr3g080660, Medtr3g006290, Medtr7g068770, Medtr4g114120, Medtr4g074920, Medtr8g099300, Medtr6g053090, Medtr2g040530, Medtr1g111150, Medtr7g071680, Medtr8g031810, Medtr2g045280, Medtr5g058330, Medtr0583s0010, Medtr4g026590,
Medtr0027s0090, Medtr5g009710, Medtr8g086550, Medtr1g100773, Medtr8g013840, Medtr6g069180, Medtr2g438500, Medtr7g078310, Medtr8g066823, Medtr1g053715, Medtr1g093080, Medtr2g094180, Medtr5g076920, Medtr5g075120, Medtr5g044990, Medtr7g088300, Medtr7g088140, Medtr7g073710, Medtr8g012490, Medtr7g099410, Medtr1g062760, Medtr4g046643, Medtr4g128410, Medtr4g051538, Medtr3g030360,
Medtr5g024800, Medtr8g069875, Medtr2g012890, Medtr3g011020, Medtr5g006825, Medtr4g036455, Medtr1g043520, Medtr8g099555, Medtr8g092720, Medtr3g054330, Medtr1g106608, Medtr5g090130, Medtr2g037940, Medtr4g104400, Medtr3g079480, Medtr4g045917, Medtr7g078790, Medtr7g070940, Medtr1g110870, Medtr4g117740, Medtr1g052700, Medtr5g031360, Medtr2g047845, Medtr4g080320, Medtr7g072360,
Medtr8g103020, Medtr3g109210, Medtr5g078450, Medtr5g091720, Medtr1g056260, Medtr3g045180, Medtr5g018570, Medtr3g086030, Medtr4g133000, Medtr7g016010, Medtr4g105430, Medtr1g053315, Medtr3g092730, Medtr1g090913, Medtr7g059260, Medtr8g107030, Medtr5g057647, Medtr6g048060, Medtr8g094820, Medtr5g045190, Medtr8g013910, Medtr2g091365, Medtr7g113470, Medtr3g103220, Medtr6g007743,
Medtr1g059590, Medtr5g039035, Medtr1g085250, Medtr8g038880, Medtr2g010200, Medtr0002s0110, Medtr5g012710, Medtr5g027085, Medtr3g097220, Medtr1g064280, Medtr8g063430, Medtr2g035320, Medtr4g078220, Medtr7g056420, Medtr3g046340, Medtr4g096830, Medtr5g037250, Medtr3g434800, Medtr5g020710, Medtr3g110112, Medtr3g089970, Medtr3g099100, Medtr6g027080, Medtr3g064410, Medtr7g010210,
Medtr2g048680, Medtr6g005640, Medtr7g035290, Medtr8g018290, Medtr3g109870, Medtr7g081595, Medtr6g463940, Medtr5g064150, Medtr7g100650, Medtr8g079325, Medtr8g432680, Medtr1g113850, Medtr4g069090, Medtr2g078770, Medtr1g056720, Medtr8g062700, Medtr3g021205, Medtr3g450790, Medtr5g069340, Medtr2g089670, Medtr6g044150, Medtr3g098510, Medtr3g076770, Medtr5g017890, Medtr3g055295,
Medtr4g067290, Medtr5g005710, Medtr7g097140, Medtr1g070015, Medtr3g041560, Medtr8g076490, Medtr2g086960, Medtr4g112830, Medtr4g036090, Medtr5g084910, Medtr3g114460, Medtr3g090600, Medtr4g119970, Medtr4g014680, Medtr5g069545, Medtr4g021530, Medtr5g026610, Medtr2g021040, Medtr2g011030, Medtr5g049230, Medtr4g015570, Medtr4g057565, Medtr6g037010, Medtr6g019000, Medtr8g018445,
Medtr7g066800, Medtr8g099690, Medtr7g085650, Medtr8g083460, Medtr7g023620, Medtr8g069755, Medtr5g099040, Medtr2g015630, Medtr1g106795, Medtr6g052450, Medtr8g033340, Medtr5g013750, Medtr7g100530, Medtr5g087720, Medtr2g105360, Medtr2g061740, Medtr3g088920, Medtr1g085350, Medtr8g069283, Medtr2g060535, Medtr4g132200, Medtr6g016985, Medtr4g007080, Medtr4g061050, Medtr5g016470,
Medtr8g432510, Medtr0042s0120, Medtr4g073020, Medtr8g068700, Medtr2g080970, Medtr4g075200, Medtr4g018970, Medtr4g084660, Medtr1g100230, Medtr7g039380, Medtr7g085420, Medtr5g098970, Medtr5g025360, Medtr2g062840, Medtr1g009910, Medtr2g090585, Medtr5g016080, Medtr8g032470, Medtr1g058120, Medtr2g065740, Medtr6g073000, Medtr8g074530, Medtr6g053780, Medtr1g105290, Medtr5g007450,
Medtr8g077080, Medtr3g091610, Medtr3g088870, Medtr8g009990, Medtr1g021530, Medtr1g040420, Medtr7g037350, Medtr8g036115, Medtr1g085410, Medtr6g072320, Medtr8g024560, Medtr6g077800, Medtr4g485640, Medtr3g031560, Medtr6g065420, Medtr6g090490, Medtr4g010060, Medtr2g036480, Medtr8g044950, Medtr5g025310, Medtr3g025880, Medtr4g116545, Medtr6g029210, Medtr8g442750, Medtr5g080400,
Medtr6g005250, Medtr4g133490, Medtr2g037890, Medtr3g082900, Medtr7g099180, Medtr3g451330, Medtr2g090455, Medtr7g086690, Medtr3g054110, Medtr7g077870, Medtr1g025520, Medtr3g466530, Medtr4g005350, Medtr1g055240, Medtr8g077105, Medtr8g041400, Medtr1g040525, Medtr5g073165, Medtr3g098990, Medtr4g025460, Medtr5g088010, Medtr4g099170, Medtr2g007710, Medtr5g016170, Medtr8g030960
